Coenzyme metabolism > iron-sulfur cluster assembly machinery
Daucus carota, MapMan bin assignment (PLAZA 5.0)

Identifier: 7.11
Parent bin: Coenzyme metabolism
Child terms with annotated genes: Coenzyme metabolism > iron-sulfur cluster assembly machinery > plastidial SUF system (13); Coenzyme metabolism > iron-sulfur cluster assembly machinery > mitochondrial ISC system (16); Coenzyme metabolism > iron-sulfur cluster assembly machinery > cytosolic CIA system (13); Coenzyme metabolism > iron-sulfur cluster assembly machinery > plastid-to-cytosol iron-sulfur cluster transfer (1)

Coenzyme metabolism > iron-sulfur cluster assembly machinery > plastidial SUF system (13):
DCAR_021423, DCAR_014691, DCAR_029272, DCAR_007452, DCAR_020437, DCAR_018048, DCAR_008142, DCAR_013778, DCAR_008285, DCAR_011459, DCAR_017986, DCAR_027258, DCAR_006702

Coenzyme metabolism > iron-sulfur cluster assembly machinery > mitochondrial ISC system (16):
DCAR_013451 DCAR_012718 DCAR_019313 DCAR_026140 DCAR_009632 DCAR_019439 DCAR_009160 DCAR_021205 DCAR_025859 DCAR_009705 DCAR_010778 DCAR_018588 DCAR_029280 DCAR_021961 DCAR_013071 DCAR_020755

Coenzyme metabolism > iron-sulfur cluster assembly machinery > cytosolic CIA system (13):
DCAR_019602 DCAR_030401 DCAR_005600 DCAR_020747 DCAR_009163 DCAR_002566 DCAR_023080 DCAR_015078 DCAR_029530 DCAR_014269 DCAR_011304 DCAR_028251 DCAR_009162

Coenzyme metabolism > iron-sulfur cluster assembly machinery > plastid-to-cytosol iron-sulfur cluster transfer (1):
- DCAR_018131
